flavin biosynthesis I (bacteria and plants)

Organism: Daucus carota subsp. Sativus
Source: CarrotCyc enzyme list, placed on PMN pathways by enzyme name (computationally predicted pathway/genome database)

Steps:
1. 4 H2O + GTP => 3 H+ + 2 phosphate + 2,5-diamino-6-(5-phospho-D-ribosylamino)pyrimidin-4(3H)-one + formate (EC 3.5.4.25; GTP-CYCLOHYDRO-II-RXN)
   enzyme: GTP cyclohydrolase II, encoded by DCAR_001770, DCAR_015598, DCAR_021879, DCAR_029193
2. H+ + H2O + 2,5-diamino-6-(5-phospho-D-ribosylamino)pyrimidin-4(3H)-one => 5-amino-6-(5-phospho-D-ribosylamino)uracil + ammonium (EC 3.5.4.26; RIBOFLAVINSYNDEAM-RXN)
   enzyme: diaminohydroxyphosphoribosylaminopyrimidine deaminase, encoded by DCAR_006924, DCAR_024937
3. 5-amino-6-(5-phospho-D-ribosylamino)uracil + NADPH + H+ => 5-amino-6-(5-phospho-D-ribitylamino)uracil + NADP+ (EC 1.1.1.193; RIBOFLAVINSYNREDUC-RXN)
   enzyme: 5-amino-6-(5-phosphoribosylamino)uracil reductase, encoded by DCAR_020684
4. 5-amino-6-(5-phospho-D-ribitylamino)uracil + H2O => 5-amino-6-(D-ribitylamino)uracil + phosphate (EC 3.1.3.104; RIBOPHOSPHAT-RXN)
   enzyme: 5-amino-6-(5-phospho-D-ribitylamino)uracil phosphatase, encoded by DCAR_019810, DCAR_000612, DCAR_004636
5. D-ribulose 5-phosphate => H+ + formate + 1-deoxy-L-glycero-tetrulose 4-phosphate (EC 4.1.99.12; DIOHBUTANONEPSYN-RXN)
   no enzyme is linked to this step in the database
6. 5-amino-6-(D-ribitylamino)uracil + 1-deoxy-L-glycero-tetrulose 4-phosphate => H+ + 6,7-dimethyl-8-(1-D-ribityl)lumazine + phosphate + 2 H2O (EC 2.5.1.78; LUMAZINESYN-RXN)
   enzyme: 6,7-dimethyl-8-ribityllumazine synthase, encoded by DCAR_027490
   follows step 4
7. H+ + 2 6,7-dimethyl-8-(1-D-ribityl)lumazine => 5-amino-6-(D-ribitylamino)uracil + riboflavin (EC 2.5.1.9; RIBOFLAVIN-SYN-RXN)
   enzyme: riboflavin synthase, encoded by DCAR_013007
8. ATP + riboflavin => FMN + ADP + H+ (EC 2.7.1.26; RIBOFLAVINKIN-RXN)
   enzyme: riboflavin kinase, encoded by DCAR_004137, DCAR_021288, DCAR_021287
9. FMN + ATP + H+ <=> FAD + diphosphate (EC 2.7.7.2; FADSYN-RXN)
   enzyme: FMN adenylyltransferase, encoded by DCAR_017670, DCAR_002605, DCAR_015004

Genes (18): DCAR_001770, DCAR_015598, DCAR_021879, DCAR_029193, DCAR_006924, DCAR_024937, DCAR_020684, DCAR_019810, DCAR_000612, DCAR_004636, DCAR_027490, DCAR_013007, DCAR_004137, DCAR_021288, DCAR_021287, DCAR_017670, DCAR_002605, DCAR_015004

Identifier: RIBOSYN2-PWY
Synonyms: riboflavin, FMN and FAD biosynthesis; vitamin B2 biosynthesis
Pathway class: Flavin Biosynthesis
Evidence in the reference record: experimental

Summary (from the reference record of this pathway):
General background: Riboflavin (vitamin B2) is produced exclusively in microorganisms and plants and has to be taken up by humans through their diet. In addition, a large amount of riboflavin is manufactured biotechnically to satisfy the need for this vitamin in human and animal nutrition and as a food colorant [PMID 16010344]. Riboflavin is the precursor for the flavocoenzymes FMN and FAD which constitute essential cofactors in crucial life processes in all organisms such as electron transport, photosynthesis, fatty acid oxidation and vitamin metabolism [PMID 16183635]. About the pathway: The biosynthesis of riboflavin is fed by two branches and is built from one molecule of GTP and two molecules of ribulose 5-phosphate. The first committed step in the pathway is catalyzed by GTP cyclohydrolase II which is a bifunctional enzyme also expressing 3,4-dihydroxy-2-butanone 4-phosphate synthase activity. Therefore the enzyme catalyzes the first steps in both branches, i.e. the formation of the pyrimidine and of the carbohydrate from GTP and ribulose-5-phosphate, respectively [PMID 7642114] [PMID 10783978]. The deamination of the reaction product 2,5-diamino-6-ribosylamino-4(3H)-pyrimidinone 5'-phosphate to form 5-amino-6-ribosylamino-2,4(1H,3H)-pyrimidinedione 5'-phosphate is carried out by diaminohydroxyphosphoribosylaminopyrimidine deaminase which activity has been demonstrated in Arabidopsis thaliana [PMID 15208317]. The further metabolization to 5-amino-6-ribitylamino-2,4(1H,3H)-pyrimidinedione occurs by the consecutive action of a reductase and a phosphatase which both have not yet been identified in Arabidopsis. The condensation of that pyrimidine derivative with 3,4-dihydroxy-2-butanone-4-phosphate (from the ribulose 5-phosphate branch) to afford 6,7-dimethyl-8-ribityllumazine is carried out by 6,7-dimethyl-8-ribityllumazine (DMRL) synthase [PMID 10419541], an enzyme with a complex structure of 60 identical 16.5-kDa subunits [PMID 10595538]. The following dismutation of 6,7-dimethyl-8-ribityllumazine to form riboflavin is catalyzed by riboflavin synthase. The dismutation side-product 5-amino-6-ribitylamino-2,4(1H,3H)-pyrimidinedione is than recycled and fed back to the riboflavin biosynthetic route [PMID 15927885]. Beyond the scope of riboflavin biosynthesis the formation of the flavocoenzymes FMN and FAD is catalyzed by two phosphotransferases, i.e. riboflavin kinase and FMN adenylyltransferase, respectively. The former enzyme has been identified and characterized in Arabidopsis actually demonstrating the bifunctional nature of the enzyme as riboflavin synthase/FMN hydrolase [PMID 16183635].
